Organism: Aneurinibacillus migulanus. Proteins placed by automatic annotation (unreviewed entries).

Sub-pathway: FAD from FMN
Step 1 of 1: FAD synthase (EC 2.7.7.2); riboflavin kinase (EC 2.7.1.26). Genes: AF333_10260 (A0A0D1UTH0)
  FMN + ATP + H(+) = FAD + diphosphate [RHEA:17237]
  riboflavin + ATP = FMN + ADP + H(+) [RHEA:14357]

Pathway: FAD biosynthesis (cofactor biosynthesis) in Aneurinibacillus migulanus.
